L-arginine biosynthesis in Candidozyma pseudohaemuli

Class: Amino-acid biosynthesis. Proteins placed by automatic annotation (unreviewed entries).

Sub-pathway: L-arginine from L-ornithine and carbamoyl phosphate
Step 3 of 3: argininosuccinate lyase (EC 4.3.2.1). Genes: C7M61_004168 (A0A2P7YK41)
  2-(N(omega)-L-arginino)succinate = fumarate + L-arginine [RHEA:24020]

Sub-pathway: N(2)-acetyl-L-ornithine from L-glutamate
Step 1 of 4: amino-acid N-acetyltransferase (EC 2.3.1.1). Genes: C7M61_003710 (A0A2P7YLK8)
  L-glutamate + acetyl-CoA = N-acetyl-L-glutamate + CoA + H(+) [RHEA:24292]
Step 1 of 4: amino-acid N-acetyltransferase (EC 2.3.1.1); glutamate N-acetyltransferase (EC 2.3.1.35). Genes: C7M61_003440 (A0A2P7YM49)
  L-glutamate + acetyl-CoA = N-acetyl-L-glutamate + CoA + H(+) [RHEA:24292]
  N(2)-acetyl-L-ornithine + L-glutamate = N-acetyl-L-glutamate + L-ornithine [RHEA:15349]

Not placed at a step:
Member: protein-serine/threonine phosphatase (EC 3.1.3.16). Genes: C7M61_001815 (A0A2P7YTD5)
  O-phospho-L-threonyl-[protein] + H2O = L-threonyl-[protein] + phosphate [RHEA:47004]
Other members. Genes: C7M61_003952 (A0A2P7YKH9), C7M61_002438 (A0A2P7YT52)
